A KEGG organism pathway
Organism: Yersinia entomophaga (Prokaryotes > Bacteria > Enterobacteria > Yersinia)
Derived from the reference map by orthology, which does not show that the pathway is active here.

Genes
PL78_17735: flagellar hook-basal body protein FliE [K02408]
PL78_17730: flagellar M-ring protein FliF [K02409]
fliG (PL78_17725): flagellar motor switch protein G [K02410]
fliH (PL78_17720): flagellar assembly protein H [K02411]
fliI (PL78_17715): ATP synthase [K02412; EC 7.4.2.8]
fliJ (PL78_17710): flagellar biosynthesis chaperone [K02413]
PL78_17705: flagellar hook-length control protein FliK [K02414]
fliL (PL78_17700): flagellar basal body-associated protein FliL [K02415]
fliM (PL78_17695): flagellar motor switch protein FliM [K02416]
fliN (PL78_17690): flagellar motor switch protein FliN [K02417]
PL78_17685: flagellar biosynthesis protein [K02418]
fliP (PL78_17680): flagellar biosynthesis protein flip [K02419]
fliQ (PL78_17675): flagellar biosynthesis protein FliQ [K02420]
fliR (PL78_17670): flagellar biosynthesis protein FliR [K02421]
PL78_17595: flagellar protein flhE [K03516]
PL78_17590: flagellar biosynthesis protein FlhA [K02400]
flhB (PL78_17585): flagellar biosynthesis protein FlhB [K02401]
PL78_17610: flagellar basal body P-ring biosynthesis proteinFlgA [K02386]
PL78_17615: flagellar biosynthesis protein FlgB [K02387]
flgC (PL78_17620): flagellar basal body rod protein FlgC [K02388]
flgD (PL78_17625): flagellar basal body rod modification protein [K02389]
flgE (PL78_17630): flagellar hook protein FlgE [K02390]
flgF (PL78_17635): flagellar basal body rod protein FlgF [K02391]
flgG (PL78_17640): flagellar basal body rod protein FlgG [K02392]
PL78_17645: flagellar L-ring protein FlgH [K02393]
flgI (PL78_17650): flagellar basal body P-ring biosynthesis proteinFlgA [K02394]
flgJ (PL78_17655): flagellar rod assembly protein FlgJ [K02395]
flgK (PL78_17660): flagellar hook protein FlgK [K02396]
flgL (PL78_17665): flagellar hook protein FlgL [K02397]
PL78_17775: flagellin [K02406]
PL78_17780: flagellin [K02406]
PL78_17770: flagellar cap protein FliD [K02407]
fliS (PL78_17765): flagellar protein FliS [K02422]
PL78_17760: flagellar biosynthesis protein FliT [K02423]
PL78_17530: flagellar motor protein MotA [K02556]
motB (PL78_17535): flagellar motor protein MotB [K02557]
PL78_17605: flagellar biosynthesis anti-sigma factor FlgM [K02398]
PL78_17600: flagellar biosynthesis protein FlgN [K02399]
PL78_17805: cystine transporter subunit [K02424]
PL78_17795: flagellar biosynthesis protein FliZ [K02425]
PL78_09975: RNA polymerase sigma factor RpoD [K03086]
PL78_17520: transcriptional regulator [K02403]
PL78_17525: transcriptional regulator [K02402]
PL78_10530: RNA polymerase factor sigma-54 [K03092]
fliA (PL78_17790): flagellar biosynthesis sigma factor [K02405]

This pathway is Flagellar assembly - Yersinia entomophaga.
KEGG pathway yeg02040
Class: Cellular Processes > Cell motility
